Cell wall organisation > cutin and suberin > cuticular lipid formation > alkane-forming pathway > CER1-CER3 alkane-forming complex > aldehyde-generating component CER3
Digitaria exilis, MapMan bin assignment (PLAZA 5.0)

Identifier: 21.9.1.7.1.2
Parent bin: Cell wall organisation > cutin and suberin > cuticular lipid formation > alkane-forming pathway > CER1-CER3 alkane-forming complex

Genes assigned to this bin (8):
Dexi1A01G0006340, Dexi1B01G0006090, Dexi2A01G0018090, Dexi2B01G0017000, Dexi4A01G0019440, Dexi4B01G0018910, Dexi6A01G0014990, Dexi6B01G0013280
